FMN biosynthesis in Sphingobium fontiphilum

Class: Cofactor biosynthesis. Proteins placed by automatic annotation (unreviewed entries).

Sub-pathway: FMN from riboflavin (ATP route)
Step 1 of 1: riboflavin kinase (EC 2.7.1.26); FAD synthase (EC 2.7.7.2). Genes: GGR44_000216 (A0A7W6GMA9)
  riboflavin + ATP = FMN + ADP + H(+) [RHEA:14357]
  FMN + ATP + H(+) = FAD + diphosphate [RHEA:17237]
